# Photosynthesis > photophosphorylation > photosystem II > photosynthetic acclimation > regulatory acetylation

Organism: Asparagus officinalis
Source: MapMan bin assignment (PLAZA 5.0)

Photosynthesis > photophosphorylation > photosystem II > photosynthetic acclimation > regulatory acetylation > lysine acetyltransferase (NSI) (1):
- evm.TU.AsparagusV1_08.3307.V1.1

Identifier: 1.1.1.5.2
Parent bin: Photosynthesis > photophosphorylation > photosystem II > photosynthetic acclimation
Child terms with annotated genes: Photosynthesis > photophosphorylation > photosystem II > photosynthetic acclimation > regulatory acetylation > lysine acetyltransferase (NSI) (1)
